A KEGG organism pathway
Organism: Melaminivora suipulveris (Prokaryotes > Bacteria > Betaproteobacteria > Melaminivora)
Genes are placed on KEGG's reference pathway by orthology. The organism may not use every step.

[Genes]
C6568_00970: transporter [K12340]
C6568_15905: type III secretion protein [K03221]
C6568_16010: type III secretion protein [K04056]
C6568_15930: hypothetical protein [K04059]
C6568_16050: EscC/YscC/HrcC family type III secretion system outer membrane ring protein [K03219]
C6568_15940: SepL/TyeA/HrpJ family type III secretion system gatekeeper [K04058]
C6568_15990: EscJ/YscJ/HrcJ family type III secretion inner membrane ring protein [K03222]
C6568_16025: EscR/YscR/HrcR family type III secretion system export apparatus protein [K03226]
C6568_16030: EscS/YscS/HrcS family type III secretion system export apparatus protein [K03227]
C6568_16035: EscT/YscT/HrcT family type III secretion system export apparatus protein [K03228]
C6568_16040: EscU/YscU/HrcU family type III secretion system export apparatus switch protein [K03229]
C6568_15920: EscV/YscV/HrcV family type III secretion system export apparatus protein [K03230]
C6568_16005: EscN/YscN/HrcN family type III secretion system ATPase [K03224; EC 7.4.2.8]
C6568_16020: YscQ/HrcQ family type III secretion apparatus protein [K03225]
C6568_16000: HrpE/YscL family type III secretion apparatus protein [K03223]
gspD (C6568_05830): type II secretion system protein GspD [K02453]
gspD (C6568_04985): type II secretion system protein GspD [K02453]
C6568_04940: general secretion pathway protein C [K02452]
C6568_05875: type II secretion system protein F [K02455]
gspF (C6568_05000): type II secretion system protein GspF [K02455]
gspG (C6568_05870): type II secretion system protein GspG [K02456]
gspG (C6568_04945): type II secretion system protein GspG [K02456]
C6568_05865: type II secretion system protein GspH [K02457]
gspH (C6568_04950): type II secretion system protein GspH [K02457]
C6568_05860: general secretion pathway protein GspI [K02458]
gspI (C6568_04955): type II secretion system protein GspI [K02458]
C6568_05855: general secretion pathway protein GspJ [K02459]
C6568_04960: general secretion pathway protein GspJ [K02459]
C6568_05850: general secretion pathway protein GspK [K02460]
C6568_04965: general secretion pathway protein GspK [K02460]
C6568_05845: fimbrial assembly protein [K02461]
C6568_04970: general secretion pathway protein GspL [K02461]
C6568_05840: general secretion pathway protein GspM [K02462]
C6568_04975: general secretion pathway protein GspM [K02462]
C6568_04350: type II secretion system protein E [K02454; EC 7.4.2.8]
gspE (C6568_05880): type II secretion system protein GspE [K02454; EC 7.4.2.8]
C6568_04990: type II secretion system protein GspE [K02454; EC 7.4.2.8]
secD (C6568_10040): protein translocase subunit SecD [K03072]
C6568_10035: protein translocase subunit SecF [K03074]
C6568_10560: preprotein translocase subunit SecE [K03073]
C6568_13310: preprotein translocase subunit SecG [K03075]
C6568_07020: preprotein translocase subunit SecY [K03076]
C6568_10045: preprotein translocase subunit YajC [K03210]
C6568_09335: membrane protein insertase YidC [K03217]
C6568_04065: preprotein translocase subunit SecA [K03070; EC 7.4.2.8]
C6568_12565: signal recognition particle-docking protein FtsY [K03110]
C6568_12665: protein-export chaperone SecB [K03071]
C6568_11995: signal recognition particle protein [K03106; EC 3.6.5.4]
C6568_04200: twin-arginine translocase subunit TatA [K03116]
tatB (C6568_04195): twin-arginine translocase subunit TatB [K03117]
tatC (C6568_04190): twin-arginine translocase subunit TatC [K03118]
C6568_05495: conjugal transfer protein TraG [K03205; EC 7.4.2.8]
C6568_06710: conjugal transfer protein TraG [K03205; EC 7.4.2.8]

This pathway is Bacterial secretion system - Melaminivora suipulveris.
KEGG pathway mela03070
Class: Environmental Information Processing > Membrane transport
